Organism: Homo sapiens

Predicted complexes listed under this subunit:
SYNE1, [this subunit] [hu.MAP3]
IFT54, IFT38, [this subunit] [hu.MAP]
EHBP1, SYNE1, [this subunit] [hu.MAP3]
EHBP1, IFT54, IFT38, [this subunit] [hu.MAP]
IFT70B, IFT54, IFT22, [this subunit] [hu.MAP]
IFT54, IFT38, [this subunit], IFT172 [hu.MAP]
IFT88, IFT70B, IFT54, IFT22, [this subunit], IFT80 [hu.MAP]
IFT56, IFT88, IFT70A, IFT20, IFT70B, IFT54, IFT81, IFT38, IFT74, IFT27, IFT22, IFT46, [this subunit], IFT80, IFT172, IFT52, IFT25 [hu.MAP3]
IFT56, IFT88, ANKRD55, IFT70A, IFT20, IFT70B, IFT54, IFT81, IFT38, IFT74, IFT27, IFT22, IFT46, [this subunit], IFT80, IFT172, IFT52, IFT25 [hu.MAP2]
IFT56, KATNIP, TFPI2, IFT88, ZC2HC1C, IFT70A, IFT20, IFT70B, IFT54, IFT81, IFT38, IFT74, IFT27, IFT22, IFT46, [this subunit], IFT80, IFT172, IFT52, IFT25 [hu.MAP3]

Subunit: IFT57